Spinocerebellar ataxia - Arvicola amphibius (Eurasian water vole)
KEGG pathway aamp05017
Organism: Arvicola amphibius (Eurasian water vole) (Eukaryotes > Animals > Mammals > Rodents)
Projected from a reference pathway through KEGG orthologs, so not all of it need apply to this organism.
Class: Human Diseases > Neurodegenerative disease

The autosomal dominant spinocerebellar ataxias (SCAs) are a group of progressive neurodegenerative diseases characterised by loss of balance and motor coordination due to the primary dysfunction of the cerebellum. Compelling evidence points to major aetiological roles for transcriptional dysregulation, protein aggregation and clearance, autophagy, the ubiquitin-proteasome system, alterations of calcium homeostasis, mitochondria defects, toxic RNA gain-of-function mechanisms and eventual cell death with apoptotic features of neurons during SCA disease progression.

Interactions and regulation (reference wiring, genes placed by orthology)
  L-Glutamate activates Grm1 and Gria1/Gria2/Gria3.
  Grm1 activates 119812597 [GNAQ].
  119812597 [GNAQ] activates Plcb2 group (Plcb2, Plcb1, Plcb4, Plcb3).
  Plcb2 group activates Diacylglycerol and D-myo-Inositol 1,4,5-trisphosphate.
  D-myo-Inositol 1,4,5-trisphosphate activates Itpr1/Itpr2/Itpr3.
  Diacylglycerol activates Prkca/Prkcb/Prkcg.
  Prkca/Prkcb/Prkcg has lost its interaction with Trpc3.
  Calcium cation activates Ryr1.
  Atxn2/Atxn2l/Atxn3 activates Itpr1/Itpr2/Itpr3.
  Pdyn activates Grin1 group (Grin1, Grin2a, Grin2b, Grin2c, Grin2d, Grin3a, Grin3b).
  Oma1 activates Opa1.
  Prkca/Prkcb/Prkcg inhibits Trpc3.
  Sptbn2 inhibits Grm1.
  Atxn3 indirectly inhibits the complex of Psma6 group (Psma6, Psma2, Psma4, Psma8, Psma7, Psma5, Psma1, Psma3, Psmb6, Psmb7, Psmb3, Psmb2, Psmb5, Psmb1, Psmb4, 119806930 [PSMA6], 119826499 [PSMA4], 119807368 [PSMA3], 119808982 [PSMB3], 119804953 [PSMB3], 119805275 [PSMB3], 119799913 [PSMB3]) + Psmc2 group (Psmc2, Psmc1, Psmc4, Psmc6, Psmc3, Psmc5, Psmd2, Psmd1, Psmd3, Psmd9, Psmd12, Psmd11, Psmd6, Psmd7, Psmd13, Psmd4, Psmd14, Psmd8, Adrm1, Sem1, 119826096 [PSMC2], 119817394 [PSMC5], 119812782 [PSMD4]).
  The complex of Ern1 + Traf2 activates Map3k5.
  Map3k5 activates Mapk9/Mapk10/Mapk8.
  Atxn1l/Atxn1 inhibits Kat5.
  The complex of Kat5 + Rora has lost its interaction with Itpr1, Atp2a2/Atp2a1/Atp2a3, Trpc3, Slc1a6 and Grm1.
  Ambra1 activates Becn1 by phosphorylation.
  Atxn3 has lost its interaction with Becn1.
  Pum1/Pum2 has lost its interaction with Atxn1l/Atxn1.
  Mtor inhibits Ulk1/Ulk2 by phosphorylation.
  Pik3c3 activates 1-Phosphatidyl-1D-myo-inositol 3-phosphate.
  1-Phosphatidyl-1D-myo-inositol 3-phosphate activates Wipi2/Wipi1.
  Atg2a/Atg2b binds Wipi2/Wipi1.
  Tbpl2/Tbp/Tbpl1 has lost its interaction with Xbp1 and Myod1.
  Tbpl2/Tbp/Tbpl1 inhibits Rbpj/Rbpjl, Sp1, Gtf2b and Nfya.
  Reln activates Vldlr.
  Vldlr binds Dab1.
  Dab1 activates Pik3cd group (Pik3cd, Pik3cb, Pik3ca, Pik3r1, Pik3r2, 119817743 [PIK3R1_2_3]).
  Pik3cd group activates Akt1/Akt2/Akt3.

Genes
  Trpc3 (119826609): short transient receptor potential channel 3 isoform X1 [K04966]
  Grm1 (119821203): metabotropic glutamate receptor 1 [K04603]
  119812597: guanine nucleotide-binding protein G(q) subunit alpha [K04634]
  Plcb2 (119814344): 1-phosphatidylinositol 4,5-bisphosphate phosphodiesterase beta-2 isoform X1 [K05858; EC 3.1.4.11]
  Plcb1 (119814366): 1-phosphatidylinositol 4,5-bisphosphate phosphodiesterase beta-1 isoform X1 [K05858; EC 3.1.4.11]
  Plcb4 (119814933): 1-phosphatidylinositol 4,5-bisphosphate phosphodiesterase beta-4 [K05858; EC 3.1.4.11]
  Plcb3 (119824882): 1-phosphatidylinositol 4,5-bisphosphate phosphodiesterase beta-3 [K05858; EC 3.1.4.11]
  Prkca (119812144): protein kinase C alpha type [K02677; EC 2.7.11.13]
  Prkcb (119822917): protein kinase C beta type isoform X1 [K19662; EC 2.7.11.13]
  Prkcg (119820784): protein kinase C gamma type [K19663; EC 2.7.11.13]
  Gria1 (119811934): glutamate receptor 1 isoform X1 [K05197]
  Gria2 (119826282): glutamate receptor 2 isoform X1 [K05198]
  Gria3 (119804703): glutamate receptor 3 isoform X1 [K05199]
  Cacna1a (119801772): LOW QUALITY PROTEIN: voltage-dependent P/Q-type calcium channel subunit alpha-1A [K04344]
  Itpr1 (119806390): inositol 1,4,5-trisphosphate receptor type 1 isoform X1 [K04958]
  Itpr2 (119806213): LOW QUALITY PROTEIN: inositol 1,4,5-trisphosphate receptor type 2 [K04959]
  Itpr3 (119823109): inositol 1,4,5-trisphosphate receptor type 3 [K04960]
  Atxn2 (119825576): ataxin-2 isoform X1 [K23625]
  Atxn2l (119813545): ataxin-2-like protein isoform X1 [K23625]
  Atxn3 (119818629): ataxin-3 isoform X1 [K11863; EC 3.4.22.-]
  Ryr1 (119820756): ryanodine receptor 1 isoform X1 [K04961]
  Pdyn (119813983): proenkephalin-B [K15840]
  Grin1 (119818834): glutamate receptor ionotropic, NMDA 1 isoform X1 [K05208]
  Grin2a (119812911): glutamate receptor ionotropic, NMDA 2A isoform X1 [K05209]
  Grin2b (119806515): glutamate receptor ionotropic, NMDA 2B [K05210]
  Grin2c (119812477): glutamate receptor ionotropic, NMDA 2C [K05211]
  Grin2d (119802465): glutamate receptor ionotropic, NMDA 2D [K05212]
  Grin3a (119826595): glutamate receptor ionotropic, NMDA 3A isoform X1 [K05213]
  Grin3b (119826753): glutamate receptor ionotropic, NMDA 3B [K05214]
  Mcu (119823855): calcium uniporter protein, mitochondrial [K20858]
  Vdac1 (119812709): LOW QUALITY PROTEIN: voltage-dependent anion-selective channel protein 1 [K05862]
  Vdac2 (119800149): voltage-dependent anion-selective channel protein 2 [K15040]
  Vdac3 (119812859): voltage-dependent anion-selective channel protein 3 [K15041]
  119807859: solute carrier family 25 (mitochondrial adenine nucleotide translocator), member 4/5/6/31 [K05863]
  119800309: solute carrier family 25 (mitochondrial adenine nucleotide translocator), member 4/5/6/31 [K05863]
  119815168: solute carrier family 25 (mitochondrial adenine nucleotide translocator), member 4/5/6/31 [K05863]
  119817121: solute carrier family 25 (mitochondrial adenine nucleotide translocator), member 4/5/6/31 [K05863]
  119804458: solute carrier family 25 (mitochondrial adenine nucleotide translocator), member 4/5/6/31 [K05863]
  Slc25a5 (119804649): ADP/ATP translocase 2 [K05863]
  Slc25a4 (119812148): ADP/ATP translocase 1 [K05863]
  119812681: solute carrier family 25 (mitochondrial adenine nucleotide translocator), member 4/5/6/31 [K05863]
  119819282: solute carrier family 25 (mitochondrial adenine nucleotide translocator), member 4/5/6/31 [K05863]
  Slc25a31 (119826727): LOW QUALITY PROTEIN: ADP/ATP translocase 4 [K05863]
  Ppif (119827941): peptidyl-prolyl cis-trans isomerase F, mitochondrial [K09565; EC 5.2.1.8]
  119807948: cytochrome c [K08738]
  119827640: cytochrome c [K08738]
  119812378: cytochrome c [K08738]
  119812503: cytochrome c [K08738]
  119819008: cytochrome c [K08738]
  119807481: cytochrome c [K08738]
  119802179: AFG3-like protein 1 [K08956; EC 3.4.24.-]
  Afg3l2 (119814017): AFG3-like protein 2 [K08956; EC 3.4.24.-]
  Oma1 (119816294): metalloendopeptidase OMA1, mitochondrial [K23010; EC 3.4.24.-]
  Opa1 (119824510): dynamin-like 120 kDa protein, mitochondrial isoform X1 [K17079; EC 3.6.5.5]
  Fgf14 (119800483): fibroblast growth factor 14 isoform X1 [K23920]
  Sptbn2 (119817270): spectrin beta chain, non-erythrocytic 2 isoform X1 [K23932]
  Psma6 (119819422): proteasome subunit alpha type-6 [K02730; EC 3.4.25.1]
  119806930: proteasome subunit alpha type-6 [K02730; EC 3.4.25.1]
  Psma2 (119816961): proteasome subunit alpha type-2 [K02726; EC 3.4.25.1]
  Psma4 (119810264): proteasome subunit alpha type-4 [K02728; EC 3.4.25.1]
  119826499: proteasome subunit alpha type-4-like [K02728; EC 3.4.25.1]
  Psma8 (119814848): proteasome subunit alpha-type 8 isoform X1 [K02731; EC 3.4.25.1]
  Psma7 (119814251): proteasome subunit alpha type-7 isoform X1 [K02731; EC 3.4.25.1]
  Psma5 (119800933): proteasome subunit alpha type-5 isoform X1 [K02729; EC 3.4.25.1]
  Psma1 (119826314): proteasome subunit alpha type-1 [K02725; EC 3.4.25.1]
  119807368: LOW QUALITY PROTEIN: proteasome subunit alpha type-3-like [K02727; EC 3.4.25.1]
  Psma3 (119818710): proteasome subunit alpha type-3 isoform X1 [K02727; EC 3.4.25.1]
  Psmb6 (119811925): proteasome subunit beta type-6 [K02738; EC 3.4.25.1]
  Psmb7 (119818701): proteasome subunit beta type-7 [K02739; EC 3.4.25.1]
  119808982: proteasome subunit beta type-3-like [K02735; EC 3.4.25.1]
  119804953: proteasome subunit beta type-3-like [K02735; EC 3.4.25.1]
  119805275: proteasome subunit beta type-3-like [K02735; EC 3.4.25.1]
  Psmb3 (119812338): proteasome subunit beta type-3 [K02735; EC 3.4.25.1]
  119799913: proteasome subunit beta type-3 [K02735; EC 3.4.25.1]
  Psmb2 (119817964): proteasome subunit beta type-2 isoform X1 [K02734; EC 3.4.25.1]
  Psmb5 (119800066): proteasome subunit beta type-5 [K02737; EC 3.4.25.1]
  Psmb1 (119821027): proteasome subunit beta type-1 [K02732; EC 3.4.25.1]
  Psmb4 (119801014): proteasome subunit beta type-4 [K02736; EC 3.4.25.1]
  119826096: 26S proteasome regulatory subunit T1 [K03061]
  Psmc2 (119803931): 26S proteasome regulatory subunit 7 [K03061]
  Psmc1 (119819347): 26S proteasome regulatory subunit 4 [K03062]
  Psmc4 (119821340): 26S proteasome regulatory subunit 6B [K03063]
  Psmc6 (119800168): 26S proteasome regulatory subunit 10B [K03064]
  Psmc3 (119814467): 26S proteasome regulatory subunit 6A [K03065]
  119817394: 26S proteasome regulatory subunit T6 [K03066]
  Psmc5 (119811765): 26S proteasome regulatory subunit 8 [K03066]
  Psmd2 (119825492): 26S proteasome non-ATPase regulatory subunit 2 [K03028]
  Psmd1 (119820512): 26S proteasome non-ATPase regulatory subunit 1 [K03032]
  Psmd3 (119812910): 26S proteasome non-ATPase regulatory subunit 3 [K03033]
  Psmd9 (119825311): 26S proteasome non-ATPase regulatory subunit 9 [K06693]
  Psmd12 (119813232): 26S proteasome non-ATPase regulatory subunit 12 [K03035]
  Psmd11 (119812065): 26S proteasome non-ATPase regulatory subunit 11 [K03036]
  Psmd6 (119828047): 26S proteasome non-ATPase regulatory subunit 6 [K03037]
  Psmd7 (119802238): 26S proteasome non-ATPase regulatory subunit 7 [K03038]
  Psmd13 (119808239): 26S proteasome non-ATPase regulatory subunit 13 [K03039]
  Psmd4 (119800726): 26S proteasome non-ATPase regulatory subunit 4 isoform X1 [K03029]
  119812782: 26S proteasome regulatory subunit N10 [K03029]
  Psmd14 (119818979): 26S proteasome non-ATPase regulatory subunit 14 [K03030]
  Psmd8 (119820678): 26S proteasome non-ATPase regulatory subunit 8 [K03031]
  Adrm1 (119814373): proteasomal ubiquitin receptor ADRM1 [K06691]
  Sem1 (119815375): 26S proteasome complex subunit SEM1 [K10881]
  Ern1 (119812025): serine/threonine-protein kinase/endoribonuclease IRE1 [K08852; EC 2.7.11.1, 3.1.26.-]
  Traf2 (119818726): TNF receptor-associated factor 2 isoform X1 [K03173; EC 2.3.2.27]
  Map3k5 (119820587): mitogen-activated protein kinase kinase kinase 5 [K04426; EC 2.7.11.25]
  Mapk9 (119811270): LOW QUALITY PROTEIN: mitogen-activated protein kinase 9 [K04440; EC 2.7.11.24]
  Mapk10 (119813574): mitogen-activated protein kinase 10 [K04440; EC 2.7.11.24]
  Mapk8 (119827427): mitogen-activated protein kinase 8 isoform X1 [K04440; EC 2.7.11.24]
  Atxn1l (119802127): ataxin-1-like [K23616]
  Atxn1 (119816215): ataxin-1 [K23616]
  Kat5 (119826841): histone acetyltransferase KAT5 isoform X1 [K11304; EC 2.3.1.48]
  Rora (119808711): nuclear receptor ROR-alpha isoform X1 [K08532]
  Atp2a2 (119824551): sarcoplasmic/endoplasmic reticulum calcium ATPase 2 [K05853; EC 7.2.2.10]
  Atp2a1 (119826284): sarcoplasmic/endoplasmic reticulum calcium ATPase 1 isoform X1 [K05853; EC 7.2.2.10]
  Atp2a3 (119813074): sarcoplasmic/endoplasmic reticulum calcium ATPase 3 isoform X1 [K05853; EC 7.2.2.10]
  Slc1a6 (119807748): excitatory amino acid transporter 4 [K05617]
  Cic (119820304): protein capicua homolog isoform X1 [K20225]
  Pum1 (119817521): pumilio homolog 1 isoform X1 [K17943]
  Pum2 (119806340): pumilio homolog 2 isoform X1 [K17943]
  Tbpl2 (121677274): TATA box-binding protein-like 2 [K03120]
  Tbp (119820429): TATA-box-binding protein [K03120]
  Tbpl1 (119820614): TATA box-binding protein-like 1 [K03120]
  Rbpj (119821241): recombining binding protein suppressor of hairless isoform X1 [K06053]
  Rbpjl (119815053): recombining binding protein suppressor of hairless-like protein [K06053]
  Sp1 (119823260): transcription factor Sp1 isoform X1 [K04684]
  Gtf2b (119800922): transcription initiation factor IIB [K03124]
  Nfya (119822284): nuclear transcription factor Y subunit alpha isoform X1 [K08064]
  Xbp1 (119811524): LOW QUALITY PROTEIN: X-box-binding protein 1 [K09027]
  Myod1 (119803109): myoblast determination protein 1 [K09064]
  Mtor (119816408): serine/threonine-protein kinase mTOR [K07203; EC 2.7.11.1]
  Ulk1 (119824755): serine/threonine-protein kinase ULK1 [K21357; EC 2.7.11.1]
  Ulk2 (119811830): serine/threonine-protein kinase ULK2 isoform X1 [K08269; EC 2.7.11.1]
  Atg101 (119823995): autophagy-related protein 101 [K19730]
  Atg13 (119814258): autophagy-related protein 13 isoform X1 [K08331]
  Rb1cc1 (119826166): RB1-inducible coiled-coil protein 1 isoform X1 [K17589]
  Ambra1 (119814136): activating molecule in BECN1-regulated autophagy protein 1 isoform X1 [K17985]
  Becn1 (119812489): beclin-1 [K08334]
  Pik3r4 (119808826): phosphoinositide 3-kinase regulatory subunit 4 [K08333; EC 2.7.11.1]
  Atg14 (119800037): beclin 1-associated autophagy-related key regulator [K17889]
  Nrbf2 (119823226): nuclear receptor-binding factor 2 isoform X1 [K21246]
  Pik3c3 (119815605): phosphatidylinositol 3-kinase catalytic subunit type 3 [K00914; EC 2.7.1.137]
  Atg2a (119802023): LOW QUALITY PROTEIN: autophagy-related protein 2 homolog A [K17906]
  Atg2b (119818581): autophagy-related protein 2 homolog B [K17906]
  Wipi2 (119824978): WD repeat domain phosphoinositide-interacting protein 2 [K17908]
  Wipi1 (119812957): WD repeat domain phosphoinositide-interacting protein 1 [K17908]
  Kcnc3 (119802784): potassium voltage-gated channel subfamily C member 3 [K04889]
  Kcnd3 (119801045): LOW QUALITY PROTEIN: potassium voltage-gated channel subfamily D member 3 [K04893]
  Reln (119803793): reelin [K06249; EC 3.4.21.-]
  Vldlr (119812625): very low-density lipoprotein receptor isoform X1 [K20053]
  Dab1 (119817541): disabled homolog 1 isoform X1 [K20054]
  Pik3cd (119816315): phosphatidylinositol 4,5-bisphosphate 3-kinase catalytic subunit delta isoform isoform X1 [K00922; EC 2.7.1.153]
  Pik3cb (119810503): phosphatidylinositol 4,5-bisphosphate 3-kinase catalytic subunit beta isoform isoform X1 [K00922; EC 2.7.1.153]
  Pik3ca (119826317): LOW QUALITY PROTEIN: phosphatidylinositol 4,5-bisphosphate 3-kinase catalytic subunit alpha isoform [K00922; EC 2.7.1.153]
  Pik3r1 (119808979): phosphatidylinositol 3-kinase regulatory subunit alpha isoform X1 [K02649]
  119817743: phosphoinositide-3-kinase regulatory subunit alpha/beta/delta [K02649]
  Pik3r2 (119812102): phosphatidylinositol 3-kinase regulatory subunit beta [K02649]
  Akt1 (119818643): RAC-alpha serine/threonine-protein kinase isoform X1 [K04456; EC 2.7.11.1]
  Akt2 (119820487): RAC-beta serine/threonine-protein kinase [K04456; EC 2.7.11.1]
  Akt3 (119827246): RAC-gamma serine/threonine-protein kinase isoform X1 [K04456; EC 2.7.11.1]
  Twnk (119814694): twinkle protein, mitochondrial isoform X1 [K17680; EC 5.6.2.3]
  Atxn10 (119822425): ataxin-10 [K19323]
  Bean1 (119802280): LOW QUALITY PROTEIN: protein BEAN1 [K19324]
  Nop56 (119814928): nucleolar protein 56 [K14564]

Compounds on the reference map, across all species
L-Glutamate; Calcium cation; Diacylglycerol; Potassium cation; D-myo-Inositol 1,4,5-trisphosphate; Sodium cation; 1-Phosphatidyl-1D-myo-inositol 3-phosphate

Related pathways
  Proteasome; Calcium signaling pathway; Autophagy - animal; Protein processing in endoplasmic reticulum; Apoptosis; Glutamatergic synapse; Long-term depression
